Succinyl-CoA degradation in Tigriopus californicus

Class: Ketone metabolism. Proteins placed by automatic annotation (unreviewed entries).

Sub-pathway: acetoacetyl-CoA from succinyl-CoA
Step 1 of 1: 3-oxoacid CoA-transferase (EC 2.8.3.5). Genes: TCAL_09946 (A0A553PDX8)
  a 3-oxo acid + succinyl-CoA = a 3-oxoacyl-CoA + succinate [RHEA:24564]
